# Phytohormone action > strigolactone > perception and signal transduction > signal transducer (MAX2)

Organism: Hordeum vulgare
Source: MapMan bin assignment (PLAZA 5.0)

Genes assigned to this bin (1):
- Horvu_MOREX_7H01G118200

Identifier: 11.9.2.2
Parent bin: Phytohormone action > strigolactone > perception and signal transduction
